One subsystem of Path2Models BMID000000141456, a genome-scale metabolic model of Aspergillus clavatus (strain ATCC 1007 / CBS 513.65 / DSM 816 / NCTC 3887 / NRRL 1): 2 reactions and 2 genes.
The model assigns no subsystems; reactions are grouped by the KEGG pathway of their KEGG reaction, so a group may be only a fragment of its pathway. Arrows are two-way because the pipeline did not curate directions.

1. cephalosporin C:oxygen oxidoreductase (deaminating), EC 1.4.3.3
   NH4(+) + hydrogen peroxide + (7R)-7-(5-carboxy-5-oxopentanamido)cephalosporanate(2-) ⇌ cephalosporin C(1-) + H2O + dioxygen  (intracellular)
   Genes: ACLA_014370

2. Acyl-CoA:isopenicillin N N-acyltransferase, EC 2.3.1.164
   CoA + L-2-aminoadipate + penicillin ⇌ isopenicillin N(1-) + H2O + acyl-CoA  (intracellular)
   Genes: ACLA_040440

Subsystem: Penicillin and cephalosporin biosynthesis